TCA cycle in Cognaticolwellia beringensis NB097-1

Genome GCF_002076895.1 (Gammaproteobacteria); 15 of 16 orthologous groups present.

- GltA, Citrate synthase (COG0372; EC 2.3.3.16): B5D82_RS16600 (WP_081153097.1, 428 aa), B5D82_RS18465 (WP_081153782.1, 374 aa)
- AcnA, Aconitase A (COG1048; EC 4.2.1.3): B5D82_RS12350 (WP_081151913.1, 903 aa), B5D82_RS18460 (WP_081153780.1, 872 aa)
- AcnB, Aconitase B (COG1049; EC 4.2.1.3): B5D82_RS00540 (WP_081148363.1, 931 aa), B5D82_RS00545 (WP_081148366.1, 863 aa)
- Icd, Isocitrate dehydrogenase (COG0538; EC 1.1.1.42): B5D82_RS18145 (WP_081153669.1, 416 aa)
- IcdM, Isocitrate dehydrogenase (COG2838; EC 1.1.1.42): B5D82_RS18150 (WP_081153671.1, 743 aa)
- LeuB, Isocitrate dehydrogenase (COG0473; EC 1.1.1.42): B5D82_RS12525 (WP_081151963.1, 370 aa), B5D82_RS16150 (WP_081152971.1, 335 aa)
- SucA, 2-oxoglutarate dehydrogenase complex, dehydrogenase (E1) component (COG0567; EC 1.2.4.2): B5D82_RS16625 (WP_081153105.1, 934 aa)
- SucD, Succinyl-CoA synthetase, alpha subunit (COG0074; EC 6.2.1.5): B5D82_RS16640 (WP_081153110.1, 290 aa)
- SucC, Succinyl-CoA synthetase, beta subunit (COG0045; EC 6.2.1.5): B5D82_RS16635 (WP_081153108.1, 388 aa)
- SdhA, Succinate dehydrogenase, flavoprotein subunit (COG1053; EC 1.3.5.1): B5D82_RS11300 (WP_081151616.1, 573 aa), B5D82_RS16615 (WP_081153102.1, 589 aa)
- SdhB/FrdB, Succinate dehydrogenase, Fe-S protein subunit (COG0479; EC 1.3.5.1): B5D82_RS16620 (WP_081153103.1, 236 aa)
- TtdA, Fumarate hydratase class I, N-terminal domain (COG1951; EC 4.2.1.2): B5D82_RS13810 (WP_081152326.1, 508 aa)
- FumA, Fumarate hydratase class I, C-terminal domain (COG1838; EC 4.2.1.2): B5D82_RS13810 (WP_081152326.1, 508 aa)
- FumC, Fumarase hydratase, class II (COG0114; EC 4.2.1.2): B5D82_RS06775 (WP_245807576.1, 401 aa), B5D82_RS06790 (WP_081150161.1, 458 aa)
- Mdh, Malate dehydrogenase (COG0039; EC 1.1.1.37): B5D82_RS00320 (WP_081148274.1, 311 aa)
Not found in this genome: AllD (COG2055)
